AMP biosynthesis via de novo pathway in Adlercreutzia rubneri

Class: Purine metabolism. Proteins placed by automatic annotation (unreviewed entries).

Sub-pathway: AMP from IMP
Step 1 of 2: adenylosuccinate synthase (EC 6.3.4.4). Genes: purA (GO707_10840, A0A7K1T7U7)
  IMP + L-aspartate + GTP = N(6)-(1,2-dicarboxyethyl)-AMP + GDP + phosphate + 2 H(+) [RHEA:15753]
Step 2 of 2: adenylosuccinate lyase (EC 4.3.2.2). Genes: GO707_05945 (A0A7K1T581)
  N(6)-(1,2-dicarboxyethyl)-AMP = fumarate + AMP [RHEA:16853]
  (2S)-2-[5-amino-1-(5-phospho-beta-D-ribosyl)imidazole-4-carboxamido]succinate = 5-amino-1-(5-phospho-beta-D-ribosyl)imidazole-4-carboxamide + fumarate [RHEA:23920]
